A KEGG organism pathway
Organism: Clostridium butyricum (Prokaryotes > Bacteria > Clostridia > Clostridium)
Genes are placed on KEGG's reference pathway by orthology. The organism may not use every step.

## Reaction sequence 1
(1) Acetyl-CoA <=> Acetyl phosphate. Acetyl-CoA + Orthophosphate <=> CoA + Acetyl phosphate (R00230, EC 2.3.1.8). Catalysed by phosphate acetyltransferase: ATN24_07455.
(2) Acetyl phosphate <=> Acetate. ATP + Acetate <=> ADP + Acetyl phosphate (R00315, EC 2.7.2.1). Catalysed by acetate kinase: ATN24_07460.

## Further reactions
Sulfoacetaldehyde => 2-Hydroxyethanesulfonate. 2-Hydroxyethanesulfonate + NAD+ <=> Sulfoacetaldehyde + NADH + H+ (R13009, EC 1.1.1.433). Catalysed by sulfoacetaldehyde reductase (NADH): ATN24_00660.

The pathway described above: Taurine and hypotaurine metabolism - Clostridium butyricum
KEGG pathway cbut00430
Class: Metabolism > Metabolism of other amino acids

## Modules complete in this genome
Phosphate acetyltransferase-acetate kinase pathway, acetyl-CoA => acetate (M00579)
